Organism: Setaria italica
Source: MapMan bin assignment (PLAZA 5.0)

Cysteine desulfurase component NFS2 (1):
Seita.1G134500

Component (1):
Seita.1G308100

Cysteine desulfurase activator component (1):
Seita.3G311400

MapMan bin: Coenzyme metabolism > iron-sulfur cluster assembly machinery > plastidial SUF system > assembly phase > SUF-SE sulfur transfer complex
Identifier: 7.11.1.1.2
Parent bin: Coenzyme metabolism > iron-sulfur cluster assembly machinery > plastidial SUF system > assembly phase
Child terms with annotated genes: Coenzyme metabolism > iron-sulfur cluster assembly machinery > plastidial SUF system > assembly phase > SUF-SE sulfur transfer complex > cysteine desulfurase component NFS2 (1); Coenzyme metabolism > iron-sulfur cluster assembly machinery > plastidial SUF system > assembly phase > SUF-SE sulfur transfer complex > component SUF-E1 (1); Coenzyme metabolism > iron-sulfur cluster assembly machinery > plastidial SUF system > assembly phase > SUF-SE sulfur transfer complex > cysteine desulfurase activator component SUF-E2/3 (1)
